Gut microbiome atlas model msp_1298: Reactions with no subsystem (part 2 of 2)
Organism: unclassified Clostridiales 5 (metagenomic species pangenome msp_1298)
326 reactions.

160. D-xylulose-5-phosphate:thiamin diphosphate (rxn04676), EC 2.2.1.1, 2.2.1.3
   TPP + D-Xylulose5-phosphate <=> Glyceraldehyde3-phosphate + 2-(1,2-Dihydroxyethyl)-TPP  (cytosol)

161. D-Sedoheptulose-7-phosphate:thiamin diphosphate (rxn04678), EC 2.2.1.1
   TPP + Sedoheptulose7-phosphate <=> ribose-5-phosphate + 2-(1,2-Dihydroxyethyl)-TPP  (cytosol)

162. 4-hydroxy-benzyl-alcohol dehydrogenase (rxn12239)
   NAD + 4-Hydroxy-benzylalcohol <=> NADH + H+ + p-Hydroxybenzaldehyde  (cytosol)

163. Chloride:hydrogen-peroxide oxidoreductase (rxn05762), EC 1.11.1.10
   H2O2 + 2 Cl- + 2 RH <=> 2 H2O + 2 RCl  (cytosol)

164. Orthophosphoric-monoester phosphohydrolase (alkaline optimum) (rxn05874), EC 3.1.3.1, 3.1.3.2
   H2O + Phosphate monoester => Phosphate + Alcohol + H+  (cytosol)

165. 2-Lysophosphatidylcholine acylhydrolase (rxn05962), EC 3.1.1.5
   2 H2O + Lecithin => 2 Carboxylic acid + 2 H+ + Glycerophosphocholine  (cytosol)

166. (S)-2-Hydroxy-acid:oxygen 2-oxidoreductase (rxn05979), EC 1.1.3.15
   O2 + (S)-2-Hydroxyacid => H2O2 + 2-Oxo acid  (cytosol)

167. rxn05778, EC 1.4.1.1, 1.4.1.2, 1.4.1.3, 1.4.1.4, 1.4.1.5, 1.4.1.7, 1.4.1.8, 1.4.1.9, 1.4.1.10, 1.4.1.12, 1.4.1.15, 1.4.1.19, 1.4.1.20
   NADH + NH3 + 2-Oxo acid => H2O + NAD + alpha-Amino acid  (cytosol)

168. rxn05779, EC 1.4.1.1, 1.4.1.2, 1.4.1.3, 1.4.1.4, 1.4.1.5, 1.4.1.7, 1.4.1.8, 1.4.1.9, 1.4.1.10, 1.4.1.12, 1.4.1.15, 1.4.1.19, 1.4.1.20
   NADPH + NH3 + 2-Oxo acid => H2O + NADP + alpha-Amino acid  (cytosol)

169. triacylglycerol acylhydrolase (rxn05990), EC 3.1.1.3, 3.1.1.34, 3.1.1.79
   H2O + Triglyceride => Carboxylic acid + H+ + 1,2-Diacyl-sn-glycerol  (cytosol)

170. 1,2-Diacyl-sn-glycerol acylhydrolase (rxn06218), EC 3.1.1.3
   H2O + 1,2-Diacyl-sn-glycerol => Carboxylic acid + H+ + 2-Glyceride  (cytosol)

171. NADH:ubiquinone oxidoreductase (rxn06108), EC 1.6.5.3
   NADH + H+ + Q => NAD + QH2  (cytosol)

172. Protein-tyrosine-phosphate phosphohydrolase (rxn06182), EC 3.1.3.48
   H2O + Protein tyrosine phosphate => Phosphate + H+ + Protein tyrosine  (cytosol)

173. rxn06285, EC 2.1.1.72
   S-Adenosyl-L-methionine + DNA adenine => S-Adenosyl-homocysteine + H+ + DNA 6-methylaminopurine  (cytosol)

174. tRNA-uridine uracilmutase (rxn06298), EC 5.4.99.12
   tRNA uridine => tRNA pseudouridine  (cytosol)

175. rxn06394, EC 3.2.1.18
   H2O + GM3 => Neu5Ac + LacCer  (cytosol)

176. 5,10-Methylenetetrahydrofolate:tRNA-UpsiC (rxn06459), EC 2.1.1.74
   5-10-Methylenetetrahydrofolate + FADH2 + tRNA UpsiC => FAD + Tetrahydrofolate + tRNA TpsiC  (cytosol)

177. tRNA-guanine:queuine tRNA-ribosyltransferase (rxn06485), EC 2.4.2.29
   Base Q + tRNA guanine => H+ + Guanine + tRNA queuine  (cytosol)

178. Monocarboxylic acid amide amidohydrolase (rxn06522), EC 3.5.1.4
   H2O + Monocarboxylic acid amide => NH3 + Carboxylic acid  (cytosol)

179. UDPglucose:poly(glycerol-phosphate) alpha-D-glucosyltransferase (rxn06565), EC 2.4.1.52
   UDP-glucose + (Glycerophosphate)n <=> UDP + alpha-D-Glucosylpoly(glycerol phosphate)  (cytosol)

180. S-(2-Hydroxyacyl)glutathione hydrolase (rxn06584), EC 3.1.2.6
   H2O + S-(2-Hydroxyacyl)glutathione => GSH + 2-Hydroxy carboxylate  (cytosol)

181. arsenate reductase (rxn08171), EC 1.20.4.1
   2 GSH + 2 H+ + Arsenate <=> H2O + Oxidized glutathione + Arsenite  (cytosol)

182. 2'-Deoxyribonucleoside triphosphate:oxydized-thioredoxin (rxn06648), EC 1.17.4.2
   Ribonucleoside triphosphate + trdrd => H2O + 2'-Deoxyribonucleoside triphosphate + trdox  (cytosol)

183. Digalactosyl-diacylglycerol galactohydrolase (rxn06701), EC 3.2.1.22
   H2O + DGDG => Galactose + MGDG  (cytosol)

184. rxn06760, EC 3.2.1.18
   H2O + GD1a => Neu5Ac + GM1  (cytosol)

185. D-Galactosyl-N-acetyl-D-galactosaminyl-(N-acetylneuraminyl)-D- (rxn06751), EC 3.2.1.23
   H2O + GM1 => Galactose + GM2  (cytosol)

186. rxn06752, EC 3.2.1.18
   H2O + GM2 => Neu5Ac + GA2  (cytosol)

187. Formate acetyltransferase-glycine (rxn06768), EC 1.97.1.4
   S-Adenosyl-L-methionine + Dihydroflavodoxin + [Formate C-acetyltransferase]-glycine <=> L-Methionine + 5'-Deoxyadenosine + Flavodoxin semiquinone + [Formate C-acetyltransferase]-glycin-2-yl radical  (cytosol)

188. Cyanoglycoside glucohydrolase (rxn06823), EC 3.2.1.21
   H2O + Cyanoglycoside => D-Glucose + Cyanohydrin  (cytosol)

189. Formyl-L-methionyl peptide amidohydrolase (rxn06947), EC 3.5.1.88
   H2O + Formyl-L-methionyl peptide <=> Formate + H+ + Methionyl peptide  (cytosol)

190. rubredoxin:superoxide oxidoreductase (rxn06958), EC 1.15.1.2
   2 H+ + O2- + Reduced rubredoxin <=> H2O2 + Oxidized rubredoxin  (cytosol)

191. rxn07056, EC 3.5.1.1, 3.5.1.2, 3.5.1.3, 3.5.1.4, 3.5.1.5, 3.5.1.6, 3.5.1.12, 3.5.1.19, 3.5.1.20, 3.5.1.29, 3.5.1.30, 3.5.1.35, 3.5.1.38, 3.5.1.42, 3.5.1.43, 3.5.1.44
   H2O + Amide => NH3 + Carboxylic acid  (cytosol)

192. 3-oxoacyl-[acyl-carrier-protein] reductase (n-C12:1) (rxn07987), EC 1.1.1.100
   NADPH + H+ + 3-oxo-cis-dodec-5-enoyl-[acyl-carrier protein] => NADP + (R)-3-hydroxy-cis-dodec-5-enoyl-[acyl-carrier protein]  (cytosol)

193. 3-oxoacyl-[acyl-carrier-protein] reductase (n-C14:1) (rxn07989), EC 1.1.1.100
   NADPH + H+ + 3-oxo-cis-myristol-7-eoyl-[acyl-carrier protein] => NADP + (R)-3-hydroxy-cis-myristol-7-eoyl-[acyl-carrier protein]  (cytosol)

194. 3-oxoacyl-[acyl-carrier-protein] reductase (n-C16:1) (rxn07991), EC 1.1.1.100
   NADPH + H+ + 3-oxo-cis-palm-9-eoyl-[acyl-carrier protein] => NADP + (R)-3-hydroxy-cis-palm-9-eoyl-[acyl-carrier protein]  (cytosol)

195. 3-oxoacyl-[acyl-carrier-protein] reductase (n-C18:0) (rxn07992), EC 1.1.1.100
   NADPH + H+ + 3-Oxooctadecanoyl-[acyl-carrier protein] => NADP + R-3-Hydroxyoctadecanoyl-acyl-carrierprotein-  (cytosol)

196. 3-oxoacyl-[acyl-carrier-protein] reductase (n-C18:1) (rxn07993), EC 1.1.1.100
   NADPH + H+ + 3-oxo-cis-vacc-11-enoyl-[acyl-carrier protein] => NADP + (R)-3-hydroxy-cis-vacc-11-enoyl-[acyl-carrier protein]  (cytosol)

197. 3-oxoacyl-[acyl-carrier-protein] reductase (n-C4:0) (rxn07994), EC 1.1.1.100
   NADPH + H+ + Acetoacetyl-ACP => NADP + (R)-3-Hydroxyacyl-[acyl-carrier protein]  (cytosol)

198. diacylglycerol kinase (n-C12:0) (rxn08294), EC 2.7.1.107
   ATP + 1,2-Diacyl-sn-glycerol didodecanoyl => ADP + 1,2-didodecanoyl-sn-glycerol 3-phosphate  (cytosol)

199. diacylglycerol kinase (n-C14:0) (rxn08295), EC 2.7.1.107
   ATP + 1,2-Diacyl-sn-glycerol ditetradecanoyl => ADP + 1,2-ditetradecanoyl-sn-glycerol 3-phosphate  (cytosol)

200. diacylglycerol kinase (n-C14:1) (rxn08296), EC 2.7.1.107
   ATP + 1,2-Diacyl-sn-glycerol ditetradec-7-enoyl => ADP + 1,2-ditetradec-7-enoyl-sn-glycerol 3-phosphate  (cytosol)

201. diacylglycerol kinase (n-C16:0) (rxn08297), EC 2.7.1.107
   ATP + 1,2-Diacyl-sn-glycerol dihexadecanoyl => ADP + 1,2-dihexadecanoyl-sn-glycerol 3-phosphate  (cytosol)

202. diacylglycerol kinase (n-C16:1) (rxn08298), EC 2.7.1.107
   ATP + 1,2-Diacyl-sn-glycerol dihexadec-9-enoyl => ADP + 1,2-dihexadec-9-enoyl-sn-glycerol 3-phosphate  (cytosol)

203. diacylglycerol kinase (n-C18:0) (rxn08299), EC 2.7.1.107
   ATP + 1,2-Diacyl-sn-glycerol dioctadecanoyl => ADP + 1,2-dioctadecanoyl-sn-glycerol 3-phosphate  (cytosol)

204. diacylglycerol kinase (n-C18:1) (rxn08300), EC 2.7.1.107
   ATP + 1,2-Diacyl-sn-glycerol dioctadec-11-enoyl => ADP + 1,2-dioctadec-11-enoyl-sn-glycerol 3-phosphate  (cytosol)

205. fatty-acid-CoA ligase (decanoate transport via vectoral Co-A coupling) (rxn08448), EC 6.2.1.3
   ATP + CoA + H+ + Decanoate => PPi + AMP + Decanoyl-CoA  (cytosol)

206. fatty-acid-CoA ligase (hexanoate transport via vectoral Co-A coupling) (rxn08456), EC 6.2.1.3
   ATP + CoA + H+ + Hexanoate => PPi + AMP + Hexanoyl-CoA  (cytosol)

207. fatty-acid-CoA ligase (octanoate transport via vectoral Co-A coupling) (rxn08457), EC 6.2.1.3
   ATP + CoA + H+ + octanoate => PPi + AMP + Octanoyl-CoA  (cytosol)

208. Glycerophosphodiester phosphodiesterase (Glycerophosphoserine) (rxn08668), EC 3.1.4.46
   H2O + Glycerophosphoserine => L-Serine + Glycerol-3-phosphate  (cytosol)

209. Lysophospholipase L1 (2-acylglycerophosphoethanolamine, n-C12:0) (periplasm) (rxn08803), EC 3.1.1.5
   H2O + 1-Acyl-sn-glycero-3-phosphoethanolamine dodecanoyl => H+ + Glycerophosphoethanolamine + ddca  (cytosol)

210. Lysophospholipase L1 (2-acylglycerophosphoethanolamine, n-C14:0) (periplasm) (rxn08804), EC 3.1.1.5
   H2O + 1-Acyl-sn-glycero-3-phosphoethanolamine tetradecanoyl => H+ + Glycerophosphoethanolamine + Myristic acid  (cytosol)

211. Lysophospholipase L1 (2-acylglycerophosphoethanolamine, n-C14:1) (periplasm) (rxn08805), EC 3.1.1.5
   H2O + 1-Acyl-sn-glycero-3-phosphoethanolamine tetradec-7-enoyl => H+ + Glycerophosphoethanolamine + tetradecenoate  (cytosol)

212. Lysophospholipase L1 (2-acylglycerophosphoethanolamine, n-C16:0) (periplasm) (rxn08806), EC 3.1.1.5
   H2O + 1-Acyl-sn-glycero-3-phosphoethanolamine hexadecanoyl => H+ + Palmitate + Glycerophosphoethanolamine  (cytosol)

213. Lysophospholipase L1 (2-acylglycerophosphoethanolamine, n-C16:1) (periplasm) (rxn08807), EC 3.1.1.5
   H2O + 1-Acyl-sn-glycero-3-phosphoethanolamine hexadec-9-enoyl => H+ + Glycerophosphoethanolamine + hexadecenoate  (cytosol)

214. Lysophospholipase L1 (2-acylglycerophosphoethanolamine, n-C18:0) (periplasm) (rxn08808), EC 3.1.1.5
   H2O + H+ + L-2-Lysophosphatidylethanolamine => Glycerophosphoethanolamine + ocdca  (cytosol)

215. Lysophospholipase L1 (2-acylglycerophosphoethanolamine, n-C18:1) (periplasm) (rxn08809), EC 3.1.1.5
   H2O + L-2-Lysophosphatidylethanolamine => H+ + Glycerophosphoethanolamine + octadecenoate  (cytosol)

216. Lysophospholipase L1 (2-acylglycerophosphoglycerol, n-C12:0) (periplasm) (rxn08810), EC 3.1.1.5
   H2O + 1-Acyl-sn-glycero-3-phosphoglycerol dodecanoyl => H+ + ddca + Glycerophosphoglycerol  (cytosol)

217. Glycerophosphodiester phosphodiesterase (Glycerophosphoglycerol) (rxn08669), EC 3.1.4.46
   H2O + Glycerophosphoglycerol => Glycerol-3-phosphate + Glycerol  (cytosol)

218. Lysophospholipase L1 (2-acylglycerophosphoglycerol, n-C14:0) (periplasm) (rxn08811), EC 3.1.1.5
   H2O + 1-Acyl-sn-glycero-3-phosphoglycerol tetradecanoyl => H+ + Glycerophosphoglycerol + Myristic acid  (cytosol)

219. Lysophospholipase L1 (2-acylglycerophosphoglycerol, n-C14:1) (periplasm) (rxn08812), EC 3.1.1.5
   H2O + 1-Acyl-sn-glycero-3-phosphoglycerol tetradec-7-enoyl => H+ + Glycerophosphoglycerol + tetradecenoate  (cytosol)

220. Lysophospholipase L1 (2-acylglycerophosphoglycerol, n-C16:0) (periplasm) (rxn08813), EC 3.1.1.5
   H2O + 1-Acyl-sn-glycero-3-phosphoglycerol hexadecanoyl => H+ + Palmitate + Glycerophosphoglycerol  (cytosol)

221. Lysophospholipase L1 (2-acylglycerophosphoglycerol, n-C16:1) (periplasm) (rxn08814), EC 3.1.1.5
   H2O + 1-Acyl-sn-glycero-3-phosphoglycerol hexadec-9-enoyl => H+ + Glycerophosphoglycerol + hexadecenoate  (cytosol)

222. Lysophospholipase L1 (2-acylglycerophosphoglycerol, n-C18:0) (periplasm) (rxn08815), EC 3.1.1.5
   H2O + 1-Acyl-sn-glycero-3-phosphoglycerol octadecanoyl => H+ + ocdca + Glycerophosphoglycerol  (cytosol)

223. Lysophospholipase L1 (2-acylglycerophosphoglycerol, n-C18:1) (periplasm) (rxn08816), EC 3.1.1.5
   H2O + 1-Acyl-sn-glycero-3-phosphoglycerol octadec-11-enoyl => H+ + Glycerophosphoglycerol + octadecenoate  (cytosol)

224. Lysophospholipase L2 (2-acylglycerophosphotidate, n-C12:0) (rxn08817), EC 3.1.1.5
   H2O + 2-dodecanoyl-sn-glycerol 3-phosphate => H+ + Glycerol-3-phosphate + ddca  (cytosol)

225. Lysophospholipase L2 (2-acylglycerophosphotidate, n-C14:0) (rxn08818), EC 3.1.1.5
   H2O + 2-tetradecanoyl-sn-glycerol 3-phosphate => H+ + Glycerol-3-phosphate + Myristic acid  (cytosol)

226. Lysophospholipase L2 (2-acylglycerophosphotidate, n-C14:1) (rxn08819), EC 3.1.1.5
   H2O + 2-tetradec-7-enoyl-sn-glycerol 3-phosphate => H+ + Glycerol-3-phosphate + tetradecenoate  (cytosol)

227. Lysophospholipase L2 (2-acylglycerophosphotidate, n-C16:0) (rxn08820), EC 3.1.1.5
   H2O + 2-hexadecanoyl-sn-glycerol 3-phosphate => H+ + Glycerol-3-phosphate + Palmitate  (cytosol)

228. Lysophospholipase L2 (2-acylglycerophosphotidate, n-C16:1) (rxn08821), EC 3.1.1.5
   H2O + 2-hexadec-9-enoyl-sn-glycerol 3-phosphate => H+ + Glycerol-3-phosphate + hexadecenoate  (cytosol)

229. Lysophospholipase L2 (2-acylglycerophosphotidate, n-C18:0) (rxn08822), EC 3.1.1.5
   H2O + 2-octadecanoyl-sn-glycerol 3-phosphate => H+ + Glycerol-3-phosphate + ocdca  (cytosol)

230. Lysophospholipase L2 (2-acylglycerophosphotidate, n-C18:1) (rxn08823), EC 3.1.1.5
   H2O + 2-octadec-11-enoyl-sn-glycerol 3-phosphate => H+ + Glycerol-3-phosphate + octadecenoate  (cytosol)

231. Lysophospholipase L2 (2-acylglycerophosphoethanolamine, n-C12:0) (rxn08838), EC 3.1.1.5
   H2O + 2-Acyl-sn-glycero-3-phosphoethanolamine dodecanoyl => H+ + Glycerophosphoethanolamine + ddca  (cytosol)

232. Lysophospholipase L2 (2-acylglycerophosphoethanolamine, n-C14:0) (rxn08839), EC 3.1.1.5
   H2O + 2-Acyl-sn-glycero-3-phosphoethanolamine tetradecanoyl => H+ + Glycerophosphoethanolamine + Myristic acid  (cytosol)

233. Lysophospholipase L2 (2-acylglycerophosphoethanolamine, n-C14:1) (rxn08840), EC 3.1.1.5
   H2O + 2-Acyl-sn-glycero-3-phosphoethanolamine tetradec-7-enoyl => H+ + Glycerophosphoethanolamine + tetradecenoate  (cytosol)

234. Lysophospholipase L2 (2-acylglycerophosphoethanolamine, n-C16:0) (rxn08841), EC 3.1.1.5
   H2O + 2-Acyl-sn-glycero-3-phosphoethanolamine (n-C16:0) => H+ + Palmitate + Glycerophosphoethanolamine  (cytosol)

235. Lysophospholipase L2 (2-acylglycerophosphoethanolamine, n-C16:1) (rxn08842), EC 3.1.1.5
   H2O + 2-Acyl-sn-glycero-3-phosphoethanolamine hexadec-9-enoyl => H+ + Glycerophosphoethanolamine + hexadecenoate  (cytosol)

236. Lysophospholipase L2 (2-acylglycerophosphoethanolamine, n-C18:0) (rxn08843), EC 3.1.1.5
   H2O + 2-Acyl-sn-glycero-3-phosphoethanolamine (n-C18:0) => H+ + Glycerophosphoethanolamine + ocdca  (cytosol)

237. Lysophospholipase L2 (2-acylglycerophosphoethanolamine, n-C18:1) (rxn08844), EC 3.1.1.5
   H2O + 2-Acyl-sn-glycero-3-phosphoethanolamine octadec-11-enoyl => H+ + Glycerophosphoethanolamine + octadecenoate  (cytosol)

238. Lysophospholipase L2 (2-acylglycerophosphoglycerol, n-C12:0) (rxn08845), EC 3.1.1.5
   H2O + 2-Acyl-sn-glycero-3-phosphoglycerol dodecanoyl => H+ + ddca + Glycerophosphoglycerol  (cytosol)

239. Lysophospholipase L2 (2-acylglycerophosphoglycerol, n-C14:0) (rxn08846), EC 3.1.1.5
   H2O + 2-Acyl-sn-glycero-3-phosphoglycerol tetradecanoyl => H+ + Glycerophosphoglycerol + Myristic acid  (cytosol)

240. Lysophospholipase L2 (2-acylglycerophosphoglycerol, n-C14:1) (rxn08847), EC 3.1.1.5
   H2O + 2-Acyl-sn-glycero-3-phosphoglycerol tetradec-7-enoyl => H+ + Glycerophosphoglycerol + tetradecenoate  (cytosol)

241. Lysophospholipase L2 (2-acylglycerophosphoglycerol, n-C16:0) (rxn08848), EC 3.1.1.5
   H2O + 2-Acyl-sn-glycero-3-phosphoglycerol hexadecanoyl => H+ + Palmitate + Glycerophosphoglycerol  (cytosol)

242. Lysophospholipase L2 (2-acylglycerophosphoglycerol, n-C16:1) (rxn08849), EC 3.1.1.5
   H2O + 2-Acyl-sn-glycero-3-phosphoglycerol hexadec-9-enoyl => H+ + Glycerophosphoglycerol + hexadecenoate  (cytosol)

243. Lysophospholipase L2 (2-acylglycerophosphoglycerol, n-C18:0) (rxn08850), EC 3.1.1.5
   H2O + 2-Acyl-sn-glycero-3-phosphoglycerol octadecanoyl => H+ + ocdca + Glycerophosphoglycerol  (cytosol)

244. Lysophospholipase L2 (2-acylglycerophosphoglycerol, n-C18:1) (rxn08851), EC 3.1.1.5
   H2O + 2-Acyl-sn-glycero-3-phosphoglycerol octadec-11-enoyl => H+ + Glycerophosphoglycerol + octadecenoate  (cytosol)

245. Lysyl-tRNA synthetase (rxn08857), EC 6.1.1.6
   ATP + L-Lysine + H+ + tRNA(Lys) => PPi + AMP + L-Lysine-tRNA (Lys)  (cytosol)

246. murein L,D-carboxypeptidase (murein5px4p) (periplasm) (rxn08926), EC 3.4.17.13
   H2O + two disacharide linked murein units, pentapeptide crosslinked tetrapeptide (A2pm->D-ala) (middle of chain) <=> Ala-Ala + two disacharide linked murein units, tripeptide crosslinked tetrapeptide (A2pm->D-ala) (middle of chain)  (cytosol)

247. murein L,D-carboxypeptidase (murein5p5p) (periplasm) (rxn08928), EC 3.4.17.13
   H2O + two linked disacharide pentapeptide murein units (uncrosslinked, middle of chain) <=> Ala-Ala + two linked disacharide pentapeptide and tripeptide murein units (uncrosslinked, middle of chain)  (cytosol)

248. murein L,D-carboxypeptidase (murein5px3p) (periplasm) (rxn08930), EC 3.4.17.13
   H2O + two disacharide linked murein units, pentapeptide corsslinked tripeptide (A2pm->A2pm) (middle of chain) <=> Ala-Ala + two disacharide linked murein units, tripeptide crosslinked tripeptide (A2pm->A2pm) (middle of chain)  (cytosol)

249. 5'-nucleotidase (dIMP) (rxn09010), EC 3.1.3.5
   H2O + dIMP => Phosphate + H+ + Deoxyinosine  (cytosol)

250. nucleoside-triphosphatase (dITP) (rxn09011), EC 3.6.1.15
   H2O + dITP => Phosphate + H+ + dIDP  (cytosol)

251. nucleoside-triphosphatase (XTP) (rxn09012), EC 3.6.1.15
   H2O + XTP => Phosphate + H+ + XDP  (cytosol)

252. Nucleoside triphosphate tripolyhydrolase (rxn09016), EC 3.1.5.1
   H2O + GTP => H+ + Guanosine + Triphosphate  (cytosol)

253. Phosphatidylserine decarboxylase (n-C12:0) (rxn09197), EC 4.1.1.65
   2 H+ + phosphatidylserine didodecanoyl <=> CO2 + phosphatidylethanolamine didodecanoyl  (cytosol)

254. Phosphatidylserine decarboxylase (n-C14:0) (rxn09198), EC 4.1.1.65
   2 H+ + phosphatidylserine ditetradecanoyl <=> CO2 + phosphatidylethanolamine ditetradecanoyl  (cytosol)

255. Phosphatidylserine decarboxylase (n-C14:1) (rxn09199), EC 4.1.1.65
   2 H+ + phosphatidylserine ditetradec-7-enoyl <=> CO2 + phosphatidylethanolamine ditetradec-7-enoyl  (cytosol)

256. Phosphatidylserine decarboxylase (n-C16:0) (rxn09200), EC 4.1.1.65
   2 H+ + phosphatidylserine dihexadecanoyl <=> CO2 + phosphatidylethanolamine dihexadecanoyl  (cytosol)

257. Phosphatidylserine decarboxylase (n-C16:1) (rxn09201), EC 4.1.1.65
   2 H+ + phosphatidylserine dihexadec-9-enoyl <=> CO2 + phosphatidylethanolamine dihexadec-9enoyl  (cytosol)

258. Phosphatidylserine decarboxylase (n-C18:0) (rxn09202), EC 4.1.1.65
   2 H+ + phosphatidylserine dioctadecanoyl <=> CO2 + phosphatidylethanolamine dioctadecanoyl  (cytosol)

259. Phosphatidylserine decarboxylase (n-C18:1) (rxn09203), EC 4.1.1.65
   2 H+ + phosphatidylserine dioctadec-11-enoyl <=> CO2 + phosphatidylethanolamine dioctadec-11-enoyl  (cytosol)

260. UDP-N-acetyl-D-glucosamine pyrophosphohydrolase (periplasm) (rxn09341), EC 3.6.1.45
   H2O + UDP-N-acetylglucosamine => UMP + N-Acetyl-D-glucosamine1-phosphate  (cytosol)

261. UDPgalactose pyrophosphohydrolase (rxn09348), EC 3.6.1.45
   H2O + UDP-galactose => UMP + D-Galactose 1-phosphate  (cytosol)

262. UDP-D-glucuronate pyrophosphohydrolase (periplasm) (rxn09355), EC 3.6.1.45
   H2O + UDPglucuronate => UMP + D-Glucuronate 1-phosphate  (cytosol)

263. 1,4-alpha-glucan branching enzyme (rxn09399), EC 2.4.1.18
   Amylose <=> Glycogen  (cytosol)

264. cpd00155 phosphorylase (rxn05740), EC 2.4.1.1
   Phosphate + H+ + Glycogen <=> Glucose-1-phosphate + glycogen(n-1)  (cytosol)

265. glycogen phosphorylase (rxn10363), EC 2.4.1.1
   Phosphate + H+ + branching glycogen <=> Glucose-1-phosphate + glycogen(n-1)branch  (cytosol)

266. glycogen synthase (ADPGlc) (rxn08615), EC 2.4.1.21
   ADPglucose + glycogen(n-1) <=> ADP + Glycogen  (cytosol)

267. 1,4-alpha-glucan branching enzyme (glycogen -> bglycogen) (rxn08605), EC 2.4.1.18
   Glycogen <=> branching glycogen  (cytosol)

268. fatty-acid--CoA ligase (n-C26:0), peroxisomal (rxn09445), EC 6.2.1.3
   ATP + CoA + H+ + hexacosanoate => PPi + AMP + Hexacosanoyl-CoA  (cytosol)

269. fatty-acid--CoA ligase (n-C24:0), peroxisomal (rxn09446), EC 6.2.1.3
   ATP + CoA + H+ + tetracosanoate => PPi + AMP + Lignoceroyl-CoA  (cytosol)

270. fatty-acid--CoA ligase (octadecynoate) (rxn09447), EC 6.2.1.3
   ATP + CoA + H+ + octadecynoate => PPi + AMP + Octadecynoyl-CoA  (cytosol)

271. nucleoside-triphosphatase (dGTP) (rxn09516), EC 3.6.1.15
   H2O + dGTP => Phosphate + H+ + dGDP  (cytosol)

272. rxn90002, EC 2.7.2.3
   H+ + 3-Phosphoglycerate + dGTP <=> 1,3-Bisphospho-D-glycerate + dGDP  (cytosol)

273. rxn90003, EC 2.7.2.3
   H+ + dATP + 3-Phosphoglycerate <=> dADP + 1,3-Bisphospho-D-glycerate  (cytosol)

274. mevalonate kinase (ctp) (rxn09616), EC 2.7.1.36
   CTP + Mevalonic acid => CDP + 5-phosphomevalonate  (cytosol)

275. 4-amino-5-hydroxymethyl-2-methylpyrimidine synthetase (rxn09633)
   AIR => Phosphate + Glycolaldehyde + Toxopyrimidine  (cytosol)

276. alpha-amylase (rxn09952), EC 3.2.1.1
   Starch <=> Dextrin  (cytosol)

277. xylan 1,4-beta-xylosidase (rxn09995), EC 3.2.1.37
   H2O + 1,4-beta-D-Xylan <=> Xylose  (cytosol)

278. fatty-acid--CoA ligase (Iso-C16:1) (rxn10019), EC 6.2.1.3
   ATP + CoA + Fatty acid (Iso-C16:1) => PPi + AMP + Iso-C16:1 CoA  (cytosol)

279. fatty-acid--CoA ligase (anteiso-C17:1) (rxn10020), EC 6.2.1.3
   ATP + CoA + Fatty acid (Anteiso-C17:1) => PPi + AMP + Anteiso-C17:1 CoA  (cytosol)

280. fatty-acid--CoA ligase (Iso-C17:1) (rxn10021), EC 6.2.1.3
   ATP + CoA + Fatty acid (Iso-C17:1) => PPi + AMP + Iso-C17:1 CoA  (cytosol)

281. dCMP deaminase (CMP) (rxn10054), EC 3.5.4.12
   H2O + CMP + H+ => NH3 + UMP  (cytosol)

282. NAD kinase (GTP) (rxn10056), EC 2.7.1.23
   NAD + GTP => NADP + GDP  (cytosol)

283. NAD kinase (dGTP) (rxn10058), EC 2.7.1.23
   NAD + dGTP => NADP + dGDP  (cytosol)

284. NAD kinase (dTTP) (rxn10060), EC 2.7.1.23
   NAD + TTP => NADP + dTDP  (cytosol)

285. Phosphatidylserine decarboxylase (Ecoli) (rxn10110), EC 4.1.1.65
   H+ + phosphatidylserine (Ecoli) => CO2 + Phosphatidylethanolamine (Ecoli)  (cytosol)

286. Poly(glycerol-phosphate) alpha-glucosyltransferase (rxn10193), EC 2.4.1.52
   45 UDP-glucose + Prenol-45n teichoic acid => 45 UDP + Prenol-45n teichoic acid-glucose substituted  (cytosol)

287. isoheptadecanoyl-phosphatidylserine decarboxylase (rxn10232), EC 4.1.1.65
   CO2 + Diisoheptadecanoylphosphatidylethanolamine => 2 H+ + Diisoheptadecanoylphosphatidylserine  (cytosol)

288. anteisoheptadecanoyl-phosphatidylserine decarboxylase (rxn10233), EC 4.1.1.65
   CO2 + Dianteisoheptadecanoylphosphatidylethanolamine => 2 H+ + Dianteisoheptadecanoylphosphatidylserine  (cytosol)

289. isotetradecanoyl-phosphatidylserine decarboxylase (rxn10234), EC 4.1.1.65
   CO2 + Diisotetradecanoylphosphatidylethanolamine => 2 H+ + Diisotetradecanoylphosphatidylserine  (cytosol)

290. isopentadecanoyl-phosphatidylserine decarboxylase (rxn10235), EC 4.1.1.65
   CO2 + Diisopentadecanoylphosphatidylethanolamine => 2 H+ + Diisopentadecanoylphosphatidylserine  (cytosol)

291. anteisopentadecanoyl-phosphatidylserine decarboxylase (rxn10236), EC 4.1.1.65
   CO2 + Dianteisopentadecanoylphosphatidylethanolamine => 2 H+ + Dianteisopentadecanoylphosphatidylserine  (cytosol)

292. isohexadecanoyl-phosphatidylserine decarboxylase (rxn10237), EC 4.1.1.65
   CO2 + Diisohexadecanoylphosphatidylethanolamine => 2 H+ + Diisohexadecanoylphosphatidylserine  (cytosol)

293. isoheptadecanoyl-Diacylglycerol kinase (rxn10253), EC 2.7.1.107
   ATP + 1,2-Diisoheptadecanoyl-sn-glycerol => ADP + 1,2-diisoheptadecanoyl-sn-glycerol 3-phosphate  (cytosol)

294. anteisoheptadecanoyl-Diacylglycerol kinase (rxn10254), EC 2.7.1.107
   ATP + 1,2-Dianteisoheptadecanoyl-sn-glycerol => ADP + 1,2-dianteisoheptadecanoyl-sn-glycerol 3-phosphate  (cytosol)

295. isotetradecanoyl-Diacylglycerol kinase (rxn10255), EC 2.7.1.107
   ATP + 1,2-Diisotetradecanoyl-sn-glycerol => ADP + 1,2-diisotetradecanoyl-sn-glycerol 3-phosphate  (cytosol)

296. isopentadecanoyl-Diacylglycerol kinase (rxn10256), EC 2.7.1.107
   ATP + 1,2-Diisopentadecanoyl-sn-glycerol => ADP + 1,2-diisopentadecanoyl-sn-glycerol 3-phosphate  (cytosol)

297. anteisopentadecanoyl-Diacylglycerol kinase (rxn10257), EC 2.7.1.107
   ATP + 1,2-Dianteisopentadecanoyl-sn-glycerol => ADP + 1,2-dianteisopentadecanoyl-sn-glycerol 3-phosphate  (cytosol)

298. isohexadecanoyl-Diacylglycerol kinase (rxn10258), EC 2.7.1.107
   ATP + 1,2-Diisohexadecanoyl-sn-glycerol => ADP + 1,2-diisohexadecanoyl-sn-glycerol 3-phosphate  (cytosol)

299. palmitoyl-lipoteichoic acid synthesis (n=24), linked, glucose substituted (rxn10298), EC 2.4.1.52
   24 UDP-glucose + Palmitoyllipoteichoic acid (n=24), linked, unsubstituted => 24 UDP + Palmitoyllipoteichoic acid (n=24), linked, glucose substituted  (cytosol)

300. myristoyl-lipoteichoic acid synthesis (n=24), linked, glucose substituted (rxn10299), EC 2.4.1.52
   24 UDP-glucose + Myristoyllipoteichoic acid (n=24), linked, unsubstituted => 24 UDP + Myristoyllipoteichoic acid (n=24), linked, glucose substituted  (cytosol)

301. stearoyl-lipoteichoic acid synthesis (n=24), linked, glucose substituted (rxn10300), EC 2.4.1.52
   24 UDP-glucose + Stearoyllipoteichoic acid (n=24), linked, unsubstituted => 24 UDP + Stearoyllipoteichoic acid (n=24), linked, glucose substituted  (cytosol)

302. isoheptadecanoyl-lipoteichoic acid synthesis (n=24), linked, glucose substituted (rxn10301), EC 2.4.1.52
   24 UDP-glucose + Isoheptadecanoyllipoteichoic acid (n=24), linked, unsubstituted => 24 UDP + Isoheptadecanoyllipoteichoic acid (n=24), linked, glucose substituted  (cytosol)

303. anteisoheptadecanoyl-lipoteichoic acid synthesis (n=24), linked, glucose substituted (rxn10302), EC 2.4.1.52
   24 UDP-glucose + Anteisoheptadecanoyllipoteichoic acid (n=24), linked, unsubstituted => 24 UDP + Anteisoheptadecanoyllipoteichoic acid (n=24), linked, glucose substituted  (cytosol)

304. isotetradecanoyl-lipoteichoic acid synthesis (n=24), linked, glucose substituted (rxn10303), EC 2.4.1.52
   24 UDP-glucose + Isotetradecanoyllipoteichoic acid (n=24), linked, unsubstituted => 24 UDP + Isotetradecanoyllipoteichoic acid (n=24), linked, glucose substituted  (cytosol)

305. isopentadecanoyl-lipoteichoic acid synthesis (n=24), linked, glucose substituted (rxn10304), EC 2.4.1.52
   24 UDP-glucose + Isopentadecanoyllipoteichoic acid (n=24), linked, unsubstituted => 24 UDP + Isopentadecanoyllipoteichoic acid (n=24), linked, glucose substituted  (cytosol)

306. anteisopentadecanoyl-lipoteichoic acid synthesis (n=24), linked, glucose substituted (rxn10305), EC 2.4.1.52
   24 UDP-glucose + Anteisopentadecanoyllipoteichoic acid (n=24), linked, unsubstituted => 24 UDP + Anteisopentadecanoyllipoteichoic acid (n=24), linked, glucose substituted  (cytosol)

307. isohexadecanoyl-lipoteichoic acid synthesis (n=24), linked, glucose substituted (rxn10306), EC 2.4.1.52
   24 UDP-glucose + Isohexadecanoyllipoteichoic acid (n=24), linked, unsubstituted => 24 UDP + Isohexadecanoyllipoteichoic acid (n=24), linked, glucose substituted  (cytosol)

308. fatty-acid--CoA ligase (Iso-C14:0) (rxn10404), EC 6.2.1.3
   ATP + CoA + H+ + fa1 => PPi + AMP + Iso-C14:0 CoA  (cytosol)

309. fatty-acid--CoA ligase (anteiso-C15:0) (rxn10405), EC 6.2.1.3
   ATP + CoA + H+ + fa4 => PPi + AMP + Anteiso-C15:0 CoA  (cytosol)

310. fatty-acid--CoA ligase (Iso-C15:0) (rxn10406), EC 6.2.1.3
   ATP + CoA + H+ + fa3 => PPi + AMP + Iso-C15:0 CoA  (cytosol)

311. fatty-acid--CoA ligase (Iso-C16:0) (rxn10407), EC 6.2.1.3
   ATP + CoA + H+ + fa6 => PPi + AMP + Iso-C16:0 CoA  (cytosol)

312. fatty-acid--CoA ligase (anteiso-C17:0) (rxn10408), EC 6.2.1.3
   ATP + CoA + H+ + fa12 => PPi + AMP + Anteiso-C17:0 CoA  (cytosol)

313. fatty-acid--CoA ligase (Iso-C17:0) (rxn10409), EC 6.2.1.3
   ATP + CoA + H+ + fa11 => PPi + AMP + Iso-C17:0 CoA  (cytosol)

314. S-Adenosyl-L-methionine:tRNA (guanine-N1-)-methyltransferase (rxn11548), EC 2.1.1.31
   S-Adenosyl-L-methionine + tRNA guanine => S-Adenosyl-homocysteine + H+ + tRNA containing N1-methylguanine  (cytosol)

315. S-Adenosyl-L-methionine:tRNA (guanine-N7-)-methyltransferase (rxn11550), EC 2.1.1.33
   S-Adenosyl-L-methionine + tRNA guanine => S-Adenosyl-homocysteine + tRNA containing N7-methylguanine  (cytosol)

316. rxn11599, EC 3.5.2.6
   H2O + Penicillin G => H+ + Benzylpenicilloic acid  (cytosol)

317. ferrochelatase (rxn12218)
   Fe2+ + Protoporphyrin <=> Heme + 2 H+  (cytosol)

318. adenine phosphoribosyltransferase (rxn12778), EC 2.4.2.7
   PPi + AICAR <=> PRPP + C04051  (cytosol)

319. 3-Hydroxybutyryl-CoA-hydratase (rxn13420)
   H2O + Crotonyl-CoA <=> 3-Hydroxybutyryl-CoA  (cytosol)

320. 3-Hydroxybutyryl-CoA-reductase (rxn13421)
   NAD + 3-Hydroxybutyryl-CoA <=> NADH + H+ + Acetoacetyl-CoA  (cytosol)

321. Peptidoglycan subunit synthesis (rxn13936)
   2 Undecaprenyl-diphospho-N-acetylmuramoyl--N-acetylglucosamine-L-ala-D-glu-meso-2-6-diaminopimeloyl-D-ala-D-ala => 2 H+ + 2 Bactoprenyl diphosphate + two linked disacharide pentapeptide murein units (uncrosslinked, middle of chain)  (cytosol)

322. [enzyme]-S-sulfanylcysteine:tRNA-uridine sulfurtransferase(ATP-hydrolysing) (rxn14132), EC 2.8.1.4
   ATP + tRNA uridine + C15812 <=> PPi + AMP + C15811 + tRNA containing s2U  (cytosol)

323. N-acyl-L-homoserine-lactone lactonohydrolase (rxn14399), EC 3.1.1.81
   H2O + N-Acyl-L-homoserine lactone <=> N-Acyl-L-homoserine  (cytosol)

324. flavodoxin reductase (NADPH) (rxn08519), EC 1.18.1.2
   NADPH + H+ + flavodoxin (oxidized) <=> NADP + flavodoxin (reduced)  (cytosol)

325. ribonucleoside-triphosphate reductase (ATP) (flavodoxin) (rxn09235)
   ATP + flavodoxin (reduced) <=> H2O + dATP + flavodoxin (oxidized)  (cytosol)

326. ribonucleoside-triphosphate reductase (CTP) (flavodoxin) (rxn09237)
   CTP + flavodoxin (reduced) <=> H2O + dCTP + flavodoxin (oxidized)  (cytosol)